Organism: Lonepinella koalarum. Proteins placed by automatic annotation (unreviewed entries).

Sub-pathway: chorismate from D-erythrose 4-phosphate and phosphoenolpyruvate
Step 1 of 7: 3-deoxy-7-phosphoheptulonate synthase (EC 2.5.1.54). Genes: EV692_1884 (A0A4R1KT12), EV692_0826 (A0A4R1L0N7)
  D-erythrose 4-phosphate + phosphoenolpyruvate + H2O = 7-phospho-2-dehydro-3-deoxy-D-arabino-heptonate + phosphate [RHEA:14717]
Step 2 of 7: 3-dehydroquinate synthase (EC 4.2.3.4). Genes: aroB (EV692_1446, A0A4R1KWD7)
  7-phospho-2-dehydro-3-deoxy-D-arabino-heptonate = 3-dehydroquinate + phosphate [RHEA:21968]
Step 3 of 7: 3-dehydroquinate dehydratase (EC 4.2.1.10). Genes: aroQ (EV692_1390, A0A4R1KW82), EV692_2213 (A0A4V2PTL1)
  3-dehydroquinate = 3-dehydroshikimate + H2O [RHEA:21096]
Step 4 of 7: shikimate dehydrogenase (NADP(+)) (EC 1.1.1.25). Genes: aroE (EV692_1975, A0A4R1KRD6)
  shikimate + NADP(+) = 3-dehydroshikimate + NADPH + H(+) [RHEA:17737]
Step 5 of 7: shikimate kinase (EC 2.7.1.71). Genes: aroK (EV692_1447, A0A4R1KZS2)
  shikimate + ATP = 3-phosphoshikimate + ADP + H(+) [RHEA:13121]
Step 6 of 7: 3-phosphoshikimate 1-carboxyvinyltransferase (EC 2.5.1.19). Genes: aroA (EV692_1664, A0A4R1KTB9)
  3-phosphoshikimate + phosphoenolpyruvate = 5-O-(1-carboxyvinyl)-3-phosphoshikimate + phosphate [RHEA:21256]
Step 7 of 7: chorismate synthase (EC 4.2.3.5). Genes: aroC (EV692_1724, A0A4V6NEN6)
  5-O-(1-carboxyvinyl)-3-phosphoshikimate = chorismate + phosphate [RHEA:21020]

Pathway: chorismate biosynthesis (metabolic intermediate biosynthesis) in Lonepinella koalarum.
